# Protein biosynthesis > organellar translation machinery > plastidial ribosome biogenesis > small ribosomal subunit proteome > component *(cS23)

Organism: Solanum tuberosum
Source: MapMan bin assignment (Mercator4 v7, UniTato)

Genes assigned to this bin (2):
- Soltu.DM.03G004410
- Soltu.DM.05G002850

Identifier: 17.6.2.3.23
Parent bin: Protein biosynthesis > organellar translation machinery > plastidial ribosome biogenesis > small ribosomal subunit proteome
